Pathway: Selenocompound metabolism - Intrasporangium calvum
KEGG pathway ica00450
Organism: Intrasporangium calvum (Prokaryotes > Bacteria > Actinomycetota > Intrasporangium)
Projected from a reference pathway through KEGG orthologs, so not all of it need apply to this organism.
Only part of this genome's gene assignments is listed here.
Class: Metabolism > Metabolism of other amino acids

[Reactions]
  L-Selenocysteine => L-Alanine + Hydrogen selenide. L-Selenocysteine + Reduced acceptor <=> Hydrogen selenide + L-Alanine + Acceptor (R03599, EC 4.4.1.16). Catalysed by cysteine desulfurase / selenocysteine lyase: Intca_1707.
  Selenate => Adenylyl selenate. ATP + Selenate <=> Diphosphate + Adenylyl selenate (R04929, EC 2.7.7.4). Catalysed by sulfate adenylyltransferase subunit 1: Intca_1160; sulfate adenylyltransferase subunit 2: Intca_1159.
  L-Selenocysteine => L-Selenocystathionine. O-Phosphorylhomoserine + L-Selenocysteine <=> L-Selenocystathionine + Orthophosphate (R04944, EC 2.5.1.48). Catalysed by cystathionine gamma-synthase: Intca_0990, Intca_2324.
  L-Selenocystathionine => Selenohomocysteine. L-Selenocystathionine + H2O <=> Selenohomocysteine + Ammonia + Pyruvate (R04941, EC 4.4.1.13). Catalysed by cysteine-S-conjugate beta-lyase: Intca_1499.
  Selenohomocysteine => L-Selenomethionine. Selenohomocysteine + 5-Methyltetrahydropteroyltri-L-glutamate <=> L-Selenomethionine + Tetrahydropteroyltri-L-glutamate (R09365, EC 2.1.1.13). Catalysed by 5-methyltetrahydrofolate--homocysteine methyltransferase: Intca_1755.
  L-Selenomethionine => Methaneselenol. L-Selenomethionine + H2O <=> Methaneselenol + Ammonia + 2-Oxobutanoate (R04770, EC 4.4.1.11). Catalysed by methionine-gamma-lyase: Intca_3307.
  L-Selenomethionine => Selenomethionyl-tRNA(Met). ATP + L-Selenomethionine + tRNA(Met) <=> AMP + Diphosphate + Selenomethionyl-tRNA(Met) (R04773, EC 6.1.1.10). Catalysed by methionyl-tRNA synthetase: Intca_0907.
  L-Selenocysteine => L-Selenocystathionine. O-Succinyl-L-homoserine + L-Selenocysteine <=> L-Selenocystathionine + Succinate (R04946, EC 2.5.1.48). Catalysed by cystathionine gamma-synthase: Intca_0990, Intca_2324.
  Selenite => Hydrogen selenide. Hydrogen selenide + 3 NADP+ + 3 H2O <=> Selenite + 3 NADPH + 5 H+ (R03596, EC 1.8.1.9). Catalysed by thioredoxin reductase (NADPH): Intca_2808, Intca_3637.
  Methylselenic acid => Methaneselenol. 2 NADPH + 2 H+ + Methylselenic acid <=> 2 NADP+ + 2 H2O + Methaneselenol (R09372, EC 1.8.1.9). Catalysed by thioredoxin reductase (NADPH): Intca_2808, Intca_3637.
